CTP biosynthesis via salvage pathway in Rheinheimera lutimaris

Class: Pyrimidine metabolism. Proteins placed by automatic annotation (unreviewed entries).

Sub-pathway: CTP from cytidine
Step 1 of 3: uridine/cytidine kinase (EC 2.7.1.48). Genes: udk (HRH59_16290, A0A7Y5ATK4)
  uridine + ATP = UMP + ADP + H(+) [RHEA:16825]
  cytidine + ATP = CMP + ADP + H(+) [RHEA:24674]
